DTDP-L-rhamnose biosynthesis in Alicyclobacillus sacchari

Class: Carbohydrate biosynthesis. Proteins placed by automatic annotation (unreviewed entries).

Other members. Genes: C7445_11712 (A0A4R8LGC1)
